L-methionine biosynthesis via de novo pathway in Photobacterium aphoticum

Class: Amino-acid biosynthesis. Proteins placed by automatic annotation (unreviewed entries).

Sub-pathway: L-homoserine from L-aspartate
Step 1 of 3: aspartate kinase (EC 2.7.2.4). Genes: ABT58_19720 (A0A090QYI6), ABT58_02445 (A0A090RFL0)
  L-aspartate + ATP = 4-phospho-L-aspartate + ADP [RHEA:23776]
Step 1 of 3: aspartate kinase (EC 2.7.2.4); homoserine dehydrogenase (EC 1.1.1.3). Genes: metL (ABT58_16255, A0A0J1GIU0), thrA (ABT58_11230, A0A0J1GMF8)
  L-aspartate + ATP = 4-phospho-L-aspartate + ADP [RHEA:23776]
  L-homoserine + NAD(+) = L-aspartate 4-semialdehyde + NADH + H(+) [RHEA:15757]
  L-homoserine + NADP(+) = L-aspartate 4-semialdehyde + NADPH + H(+) [RHEA:15761]
Step 2 of 3: aspartate-semialdehyde dehydrogenase (EC 1.2.1.11). Genes: asd (ABT58_20120, A0A090QZR8), asd (ABT58_17570, A0A0J1GIA3)
  L-aspartate 4-semialdehyde + phosphate + NADP(+) = 4-phospho-L-aspartate + NADPH + H(+) [RHEA:24284]

Sub-pathway: L-methionine from L-homocysteine (MetE route)
Step 1 of 1: 5-methyltetrahydropteroyltriglutamate--homocysteine S-methyltransferase (EC 2.1.1.14). Genes: metE (ABT58_00885, A0A0J1GTR2)
  5-methyltetrahydropteroyltri-L-glutamate + L-homocysteine = tetrahydropteroyltri-L-glutamate + L-methionine [RHEA:21196]

Sub-pathway: L-methionine from L-homocysteine (MetH route)
Step 1 of 1: methionine synthase (EC 2.1.1.13). Genes: ABT58_02450 (A0A0J1GSN9)
  (6S)-5-methyl-5,6,7,8-tetrahydrofolate + L-homocysteine = (6S)-5,6,7,8-tetrahydrofolate + L-methionine [RHEA:11172]

Sub-pathway: O-succinyl-L-homoserine from L-homoserine
Step 1 of 1: homoserine O-succinyltransferase (EC 2.3.1.46). Genes: metAS (ABT58_02460, A0A0J1GSP7)
  L-homoserine + succinyl-CoA = O-succinyl-L-homoserine + CoA [RHEA:22008]
